MapMan bin: Cytoskeleton organisation > plastid movement > WEB1-PMI2 actin filament reorganisation complex
Species: Cucumis sativus
Database: MapMan bin assignment (MapMan store resource 536)
Identifier: 20.5.7
Parent bin: Cytoskeleton organisation > plastid movement
Child terms with annotated genes: Cytoskeleton organisation > plastid movement > WEB1-PMI2 actin filament reorganisation complex > component WEB1 (1); Cytoskeleton organisation > plastid movement > WEB1-PMI2 actin filament reorganisation complex > component PMI2 (1)

Cytoskeleton organisation > plastid movement > WEB1-PMI2 actin filament reorganisation complex > component WEB1 (1):
csav3_4g034290

Cytoskeleton organisation > plastid movement > WEB1-PMI2 actin filament reorganisation complex > component PMI2 (1):
csav3_2g033850
